Lysine biosynthesis in unclassified Lachnoclostridium (metagenomic species pangenome msp_0705)
Subsystem of Gut microbiome atlas model msp_0705, a genome-scale metabolic model of unclassified Lachnoclostridium (metagenomic species pangenome msp_0705). It holds 15 reactions.
The model file names no subsystems; reactions are grouped by the subsystem or pathway that their identifiers have in BiGG, VMH, KEGG or MetaCyc, so a group may be only a fragment of its pathway.

1. N6-Acetyl-LL-2,6-diaminoheptanedioate amidohydrolase (rxn01972), EC 3.5.1.47
   H2O + N-acetyl-LL-2,6-diaminopimelate => Acetate + LL-2,6-Diaminopimelate  (cytosol)

2. N-Succinyl-LL-2,6-diaminoheptanedioate amidohydrolase (rxn01973), EC 3.5.1.18
   H2O + N-Succinyl-L-2,6-diaminopimelate <=> Succinate + LL-2,6-Diaminopimelate  (cytosol)

3. LL-2,6-Diaminoheptanedioate 2-epimerase (rxn01974), EC 5.1.1.7
   LL-2,6-Diaminopimelate <=> meso-2,6-Diaminopimelate  (cytosol)

4. meso-2,6-Diaminoheptanedioate carboxy-lyase (rxn00313), EC 4.1.1.20
   H+ + meso-2,6-Diaminopimelate => CO2 + L-Lysine  (cytosol)

5. meso-2,6-diaminoheptanedioate:NADP+ oxidoreductase (deaminating) (rxn01991), EC 1.4.1.16
   H2O + NADP + meso-2,6-Diaminopimelate <=> NADPH + NH3 + H+ + L-2-Amino-6-oxopimelate  (cytosol)

6. UDP-N-acetylmuramoyl-L-alanyl-D-glutamate:meso-2,6- (rxn02011), EC 6.3.2.13
   ATP + meso-2,6-Diaminopimelate + UDP-N-acetylmuramoyl-L-alanyl-D-glutamate => ADP + Phosphate + H+ + UDP-N-acetylmuramoyl-L-alanyl-D-gamma-glutamyl-meso-2-6-diaminopimelate  (cytosol)

7. UDP-N-acetylmuramoyl-L-alanyl-D-glutamyl-meso-2,6- (rxn03164), EC 6.3.2.10, 6.3.2.15
   ATP + Ala-Ala + UDP-N-acetylmuramoyl-L-alanyl-D-gamma-glutamyl-meso-2-6-diaminopimelate => ADP + Phosphate + H+ + UDP-N-acetylmuramoyl-L-alanyl-D-glutamyl-6-carboxy-L-lysyl-D-alanyl- D-alanine  (cytosol)

8. LL-2,6-diaminoheptanedioate:2-oxoglutarate aminotransferase (rxn07441), EC 2.6.1.83
   2-Oxoglutarate + LL-2,6-Diaminopimelate => H2O + L-Glutamate + H+ + tetrahydrodipicolinate  (cytosol)

9. Acetyl-L,L-diaminopimelate aminotransferase (rxn03086), EC 2.6.1.-
   2-Oxoglutarate + N-acetyl-LL-2,6-diaminopimelate <=> L-Glutamate + L-2-Acetamido-6-oxopimelate  (cytosol)

10. N-Succinyl-L-2,6-diaminoheptanedioate:2-ocoglytarate (rxn03087), EC 2.6.1.17
   2-Oxoglutarate + N-Succinyl-L-2,6-diaminopimelate <=> L-Glutamate + N-Succinyl-L-2-amino-6-oxopimelate  (cytosol)

11. Acetyl-CoA:L-2,3,4,5-tetrahydrodipicolinate N2-acetyltransferase (rxn03030), EC 2.3.1.89
   H2O + Acetyl-CoA + tetrahydrodipicolinate <=> CoA + L-2-Acetamido-6-oxopimelate  (cytosol)

12. 2,3,4,5-Tetrahydrodipicolinate:NAD+ oxidoreductase (rxn02928), EC 1.3.1.26
   NAD + tetrahydrodipicolinate <=> NADH + H+ + Dihydrodipicolinate  (cytosol)

13. 2,3,4,5-Tetrahydrodipicolinate:NADP+ oxidoreductase (rxn02929), EC 1.3.1.26
   NADP + tetrahydrodipicolinate <=> NADPH + H+ + Dihydrodipicolinate  (cytosol)

14. 2-Hydroxybutane-1,2,4-tricarboxylate hydro-lyase (rxn02466), EC 4.2.1.36, 4.2.1.79
   Homocitrate <=> H2O + cis-Homoaconitate  (cytosol)

15. Homoisocitrate hydro-lyase (rxn03034), EC 4.2.1.36
   Homoisocitrate <=> H2O + cis-Homoaconitate  (cytosol)